Organism: Mesorhizobium atlanticum. Proteins placed by automatic annotation (unreviewed entries).

Sub-pathway: (R)-lactate from methylglyoxal
Step 2 of 2: hydroxyacylglutathione hydrolase (EC 3.1.2.6). Genes: gloB (DPM35_22930, A0A330GME8)
  an S-(2-hydroxyacyl)glutathione + H2O = a 2-hydroxy carboxylate + glutathione + H(+) [RHEA:21864]

Not placed at a step:
Other members. Genes: gloA (DPM35_13210, A0A330GTU3)

Pathway: methylglyoxal degradation (secondary metabolite metabolism) in Mesorhizobium atlanticum.
